ecHumanGEM_batch (ecModels, model): Transport reactions (part 26 of 33)
Organism: Homo sapiens
8141 reactions and 608 genes.

6563. Transport of 3Aib_D into Mitochondria
   D-3-amino-isobutanoate [cytosol] -> D-3-amino-isobutanoate [mitochondria]

6564. Transport of 3Aib_D into Mitochondria (reversible)
   D-3-amino-isobutanoate [mitochondria] -> D-3-amino-isobutanoate [cytosol]

6565. Phosphopantetheine Adenylyltransferase, Extracellular, EC 2.7.7.3
   ATP + H+ + phosphopantetheine -> PPi + dephospho-CoA  (extracellular)

6566. Phosphopantetheine Adenylyltransferase, Extracellular (reversible), EC 2.7.7.3
   PPi + dephospho-CoA -> ATP + H+ + phosphopantetheine  (extracellular)

6567. Secretion of Sulfocysteine into Extracellular Space
   S-Sulfo-L-Cysteine [cytosol] -> S-Sulfo-L-Cysteine [extracellular]

6568. Secretion of Sulfocysteine into Extracellular Space (reversible)
   S-Sulfo-L-Cysteine [extracellular] -> S-Sulfo-L-Cysteine [cytosol]

6569. Transport of 3-Methyl-2-Oxopentanoate
   2-oxo-3-methylvalerate [extracellular] -> 2-oxo-3-methylvalerate [cytosol]

6570. Transport of 3-Methyl-2-Oxopentanoate (reversible)
   2-oxo-3-methylvalerate [cytosol] -> 2-oxo-3-methylvalerate [extracellular]

6571. Transport of 4-Methyl-2-Oxopentanoate
   4-methyl-2-oxopentanoate [extracellular] -> 4-methyl-2-oxopentanoate [cytosol]

6572. Transport of 4-Methyl-2-Oxopentanoate (reversible)
   4-methyl-2-oxopentanoate [cytosol] -> 4-methyl-2-oxopentanoate [extracellular]

6573. Transport of 5-S-Methyl-5-Thioadenosine
   5-methylthioadenosine [extracellular] -> 5-methylthioadenosine [cytosol]

6574. Transport of 5-S-Methyl-5-Thioadenosine (reversible)
   5-methylthioadenosine [cytosol] -> 5-methylthioadenosine [extracellular]

6575. Transport of 5-Oxoprolinate
   2 Na+ [extracellular] + 5-oxoproline [extracellular] -> 5-oxoproline [cytosol] + 2 Na+ [cytosol]

6576. Transport of 5-Oxoprolinate (reversible)
   5-oxoproline [cytosol] + 2 Na+ [cytosol] -> 2 Na+ [extracellular] + 5-oxoproline [extracellular]

6577. Transport of 5-Amino-1- (5-Phospho-D-Ribosyl)Imidazole-4-Carboxamide, EC 1.1.1.44
   AICAR [extracellular] -> AICAR [cytosol]

6578. Transport of 5-Amino-1- (5-Phospho-D-Ribosyl)Imidazole-4-Carboxamide (reversible), EC 1.1.1.44
   AICAR [cytosol] -> AICAR [extracellular]

6579. Transport of Anthranilate
   anthranilate [extracellular] -> anthranilate [cytosol]

6580. Transport of Anthranilate (reversible)
   anthranilate [cytosol] -> anthranilate [extracellular]

6581. Transport of N-Carbamoyl-L-Aspartate
   N-carbamoyl-L-aspartate [extracellular] -> N-carbamoyl-L-aspartate [cytosol]

6582. Transport of N-Carbamoyl-L-Aspartate (reversible)
   N-carbamoyl-L-aspartate [cytosol] -> N-carbamoyl-L-aspartate [extracellular]

6583. Transport of Glyceraldehyde
   Na+ [extracellular] + glyceraldehyde [extracellular] -> glyceraldehyde [cytosol] + Na+ [cytosol]

6584. Transport of Glyceraldehyde (reversible)
   glyceraldehyde [cytosol] + Na+ [cytosol] -> Na+ [extracellular] + glyceraldehyde [extracellular]

6585. Transport of 3-Hydroxyanthranilate
   3-hydroxyanthranilate [extracellular] -> 3-hydroxyanthranilate [cytosol]

6586. Transport of 3-Hydroxyanthranilate (reversible)
   3-hydroxyanthranilate [cytosol] -> 3-hydroxyanthranilate [extracellular]

6587. Transport of 2-Phospho-D-Glycerate
   2-phospho-D-glycerate [extracellular] -> 2-phospho-D-glycerate [cytosol]

6588. Transport of 2-Phospho-D-Glycerate (reversible)
   2-phospho-D-glycerate [cytosol] -> 2-phospho-D-glycerate [extracellular]

6589. Transport of Glycerophosphocholine
   sn-glycerol-3-PC [extracellular] -> sn-glycerol-3-PC [cytosol]

6590. Transport of Glycerophosphocholine (reversible)
   sn-glycerol-3-PC [cytosol] -> sn-glycerol-3-PC [extracellular]

6591. Transport of XMP
   xanthosine-5-phosphate [extracellular] -> xanthosine-5-phosphate [cytosol]

6592. Transport of XMP (reversible)
   xanthosine-5-phosphate [cytosol] -> xanthosine-5-phosphate [extracellular]

6593. Transport of Xanthosine
   xanthosine [extracellular] -> xanthosine [cytosol]

6594. Transport of Xanthosine (reversible)
   xanthosine [cytosol] -> xanthosine [extracellular]

6595. Transport of IMP
   IMP [extracellular] -> IMP [cytosol]

6596. Transport of IMP (reversible)
   IMP [cytosol] -> IMP [extracellular]

6597. Transport of Orotidylic Acid
   orotidine-5-phosphate [extracellular] -> orotidine-5-phosphate [cytosol]

6598. Transport of Orotidylic Acid  (reversible)
   orotidine-5-phosphate [cytosol] -> orotidine-5-phosphate [extracellular]

6599. Vitamin Transport by ABCa4
   ATP [cytosol] + H2O [cytosol] + retinal [extracellular] -> ADP [cytosol] + H+ [cytosol] + Pi [cytosol] + retinal [cytosol]
   Genes: ABCA4

6600. Transport of Retinal
   retinal [cytosol] -> retinal [extracellular]

6601. Transport of Retinal (reversible)
   retinal [extracellular] -> retinal [cytosol]

6602. Transport of O-Propanoylcarnitine
   Na+ [cytosol] + O-propanoylcarnitine [cytosol] -> Na+ [extracellular] + O-propanoylcarnitine [extracellular]
   Genes: SLC22A5

6603. Transport of O-Propanoylcarnitine
   O-propanoylcarnitine [extracellular] -> O-propanoylcarnitine [cytosol]

6604. Transport of O-Propanoylcarnitine, Sodium Symport
   O-propanoylcarnitine [cytosol] -> O-propanoylcarnitine [extracellular]

6605. Transport of O-Propanoylcarnitine, Sodium Symport (reversible)
   O-propanoylcarnitine [extracellular] -> O-propanoylcarnitine [cytosol]

6606. Transport of O-Propanoylcarnitine (reversible)
   O-propanoylcarnitine [cytosol] -> O-propanoylcarnitine [extracellular]

6607. Transport of 6Z,9Z-Octadecadienoylcarnitine
   (6Z,9Z)-octadecadienoylcarnitine [cytosol] + Na+ [cytosol] -> Na+ [extracellular] + (6Z,9Z)-octadecadienoylcarnitine [extracellular]
   Genes: SLC22A5

6608. Transport of 6Z,9Z-Octadecadienoylcarnitine
   (6Z,9Z)-octadecadienoylcarnitine [extracellular] -> (6Z,9Z)-octadecadienoylcarnitine [cytosol]

6609. Transport of 6Z,9Z-Octadecadienoylcarnitine (reversible)
   (6Z,9Z)-octadecadienoylcarnitine [cytosol] -> (6Z,9Z)-octadecadienoylcarnitine [extracellular]

6610. Transport of L-Oleoylcarnitine
   Na+ [cytosol] + octadecenoylcarnitine(5) [cytosol] -> Na+ [extracellular] + octadecenoylcarnitine(5) [extracellular]
   Genes: SLC22A5

6611. Transport of L-Oleoylcarnitine
   octadecenoylcarnitine(5) [extracellular] -> octadecenoylcarnitine(5) [cytosol]

6612. Transport of L-Oleoylcarnitine (reversible)
   octadecenoylcarnitine(5) [cytosol] -> octadecenoylcarnitine(5) [extracellular]

6613. Transport of O-Octadecanoyl-R-Carnitine
   Na+ [cytosol] + stearoylcarnitine [cytosol] -> Na+ [extracellular] + stearoylcarnitine [extracellular]
   Genes: SLC22A5

6614. Transport of O-Octadecanoyl-R-Carnitine
   stearoylcarnitine [extracellular] -> stearoylcarnitine [cytosol]

6615. Transport of O-Octadecanoyl-R-Carnitine (reversible)
   stearoylcarnitine [cytosol] -> stearoylcarnitine [extracellular]

6616. Transport of Palmitoleoyl-Carnitine
   Na+ [cytosol] + palmitoleoyl-carnitine [cytosol] -> Na+ [extracellular] + palmitoleoyl-carnitine [extracellular]
   Genes: SLC22A5

6617. Transport of Palmitoleoyl-Carnitine
   palmitoleoyl-carnitine [extracellular] -> palmitoleoyl-carnitine [cytosol]

6618. Transport of Palmitoleoyl-Carnitine (reversible)
   palmitoleoyl-carnitine [cytosol] -> palmitoleoyl-carnitine [extracellular]

6619. Transport of Azelaic Acid (C08261, Azelate), Extracellular
   azelaic acid [cytosol] -> azelaic acid [extracellular]

6620. Transport of Azelaic Acid (C08261, Azelate), Extracellular (reversible)
   azelaic acid [extracellular] -> azelaic acid [cytosol]

6621. Transport of Hippurate (Benzoylglycine), Extracellular
   hippurate [cytosol] -> hippurate [extracellular]

6622. Transport of Hippurate (Benzoylglycine), Extracellular (reversible)
   hippurate [extracellular] -> hippurate [cytosol]

6623. Intracellular Transport for Benzoyl-Glycine (reversible)
   hippurate [cytosol] -> hippurate [mitochondria]

6624. Intracellular Transport for Benzoyl-Glycine
   hippurate [mitochondria] -> hippurate [cytosol]

6625. Transport of Elaidic Carnitine, Sodium Symport, EC 3.1.1.4
   (9E)-octadecenoylcarnitine [cytosol] + Na+ [cytosol] -> Na+ [extracellular] + (9E)-octadecenoylcarnitine [extracellular]

6626. Transport of Elaidic Carnitine
   (9E)-octadecenoylcarnitine [extracellular] -> (9E)-octadecenoylcarnitine [cytosol]

6627. Transport of Elaidic Carnitine by Diffusion
   (9E)-octadecenoylcarnitine [cytosol] -> (9E)-octadecenoylcarnitine [extracellular]

6628. Transport of Elaidic Carnitine, Sodium Symport (reversible), EC 3.1.1.4
   Na+ [extracellular] + (9E)-octadecenoylcarnitine [extracellular] -> (9E)-octadecenoylcarnitine [cytosol] + Na+ [cytosol]

6629. Transport of Elaidic Carnitine (reversible)
   (9E)-octadecenoylcarnitine [cytosol] -> (9E)-octadecenoylcarnitine [extracellular]

6630. Transport of Elaidic Carnitine by Diffusion (reversible)
   (9E)-octadecenoylcarnitine [extracellular] -> (9E)-octadecenoylcarnitine [cytosol]

6631. Transport of Phenyl Lactate, EC 3.1.1.4
   H+ [cytosol] + Phenyllactate [cytosol] -> H+ [extracellular] + Phenyllactate [extracellular]

6632. Transport of Phenyl Lactate (reversible), EC 3.1.1.4
   H+ [extracellular] + Phenyllactate [extracellular] -> H+ [cytosol] + Phenyllactate [cytosol]

6633. Transport of Tetradecanoyl Carnitine, Sodium Symport, EC 3.1.1.4
   Na+ [cytosol] + tetradecenoylcarnitine(5) [cytosol] -> Na+ [extracellular] + tetradecenoylcarnitine(5) [extracellular]

6634. Transport of Tetradecanoyl Carnitine
   tetradecenoylcarnitine(5) [extracellular] -> tetradecenoylcarnitine(5) [cytosol]

6635. Transport of Tetradecanoyl Carnitine (reversible)
   tetradecenoylcarnitine(5) [cytosol] -> tetradecenoylcarnitine(5) [extracellular]

6636. Transport of Tetradecanoyl Carnitine, Sodium Symport (reversible), EC 3.1.1.4
   Na+ [extracellular] + tetradecenoylcarnitine(5) [extracellular] -> Na+ [cytosol] + tetradecenoylcarnitine(5) [cytosol]

6637. Transport of 12-Hydroperoxyeicosa-5, 8, 10, 14-Tetraenoate, by FATP, EC 3.1.1.4
   12(S)-HPETE [cytosol] + ATP [cytosol] + H2O [cytosol] -> 12(S)-HPETE [extracellular] + ADP [cytosol] + H+ [cytosol] + Pi [cytosol]

6638. Transport of 12-Hydroperoxyeicosa-5, 8, 10, 14-Tetraenoate, by Diffusion
   12(S)-HPETE [extracellular] -> 12(S)-HPETE [cytosol]

6639. Transport of 15(S)-HPETE, Active Transport, EC 3.1.1.4
   15(S)-HPETE [cytosol] + ATP [cytosol] + H2O [cytosol] -> ADP [cytosol] + H+ [cytosol] + Pi [cytosol] + 15(S)-HPETE [extracellular]

6640. Transport of 15(S)-HPETE, Diffusion
   15(S)-HPETE [extracellular] -> 15(S)-HPETE [cytosol]

6641. Transport of 21-Hydroxypregnenolone, Active Transport, EC 3.1.1.4
   ATP [cytosol] + H2O [cytosol] + 21-Hydroxypregnenolone [cytosol] -> ADP [cytosol] + H+ [cytosol] + Pi [cytosol] + 21-Hydroxypregnenolone [extracellular]

6642. Transport of 21-Hydroxypregnenolone, Diffusion (reversible), EC 3.1.1.4
   21-Hydroxypregnenolone [extracellular] -> 21-Hydroxypregnenolone [cytosol]

6643. Transport of 21-Hydroxypregnenolone, Diffusion, EC 3.1.1.4
   21-Hydroxypregnenolone [cytosol] -> 21-Hydroxypregnenolone [extracellular]

6644. Transport of 3- (4-Hydroxyphenyl)Lactate, EC 3.1.1.4
   4-hydroxyphenyllactate [cytosol] + H+ [cytosol] -> H+ [extracellular] + 4-hydroxyphenyllactate [extracellular]

6645. Transport of 3- (4-Hydroxyphenyl)Lactate (reversible), EC 3.1.1.4
   H+ [extracellular] + 4-hydroxyphenyllactate [extracellular] -> 4-hydroxyphenyllactate [cytosol] + H+ [cytosol]

6646. Transport of 3-(4-Hydroxyphenyl)Lactate, Mitochondrial
   4-hydroxyphenyllactate [cytosol] + H+ [cytosol] -> H+ [mitochondria] + 4-hydroxyphenyllactate [mitochondria]

6647. Transport of 3-(4-Hydroxyphenyl)Lactate, Mitochondrial (reversible)
   H+ [mitochondria] + 4-hydroxyphenyllactate [mitochondria] -> 4-hydroxyphenyllactate [cytosol] + H+ [cytosol]

6648. Transport of 3- (3-Hydroxy-Phenyl)Propionate Hydroxy Derivative Glucuronide into Urine, EC 3.1.1.4
   3-(3-Hydroxy-Phenyl)Propionate Hydroxy Derivative Glucuronide [cytosol] -> 3-(3-Hydroxy-Phenyl)Propionate Hydroxy Derivative Glucuronide [extracellular]

6649. Transport of 3- (3-Hydroxy-Phenyl)Propionate Hydroxy Derivative Glucuronide into Urine (reversible), EC 3.1.1.4
   3-(3-Hydroxy-Phenyl)Propionate Hydroxy Derivative Glucuronide [extracellular] -> 3-(3-Hydroxy-Phenyl)Propionate Hydroxy Derivative Glucuronide [cytosol]

6650. Transpot of 3-Hydroxypropionate, EC 3.1.1.4
   hydracrylate [cytosol] -> hydracrylate [extracellular]

6651. Transpot of 3-Hydroxypropionate (reversible), EC 3.1.1.4
   hydracrylate [extracellular] -> hydracrylate [cytosol]

6652. Transport of 3-Hydroxypropionate, Mitochondrial
   hydracrylate [cytosol] -> hydracrylate [mitochondria]

6653. Transport of 3-Hydroxypropionate, Mitochondrial (reversible)
   hydracrylate [mitochondria] -> hydracrylate [cytosol]

6654. Transport of 3-Methoxytyramine, Diffusion, EC 3.1.1.4
   3-methoxytyramine [cytosol] -> 3-methoxytyramine [extracellular]

6655. Transport of 3-Methoxytyramine, Diffusion (reversible), EC 3.1.1.4
   3-methoxytyramine [extracellular] -> 3-methoxytyramine [cytosol]

6656. 3-Methoxytyramine Secretion via Secretory Vesicle (ATP Driven)
   3 3-methoxytyramine [cytosol] + 2 ATP [cytosol] + 2 H2O [cytosol] -> 2 ADP [cytosol] + 2 H+ [cytosol] + 2 Pi [cytosol] + 3 3-methoxytyramine [extracellular]

6657. Transport of 3-Ureidoisobutyrate, Diffusion, EC 3.1.1.4
   3-ureidoisobutyrate [cytosol] -> 3-ureidoisobutyrate [extracellular]

6658. Transport of 3-Ureidoisobutyrate, Diffusion (reversible), EC 3.1.1.4
   3-ureidoisobutyrate [extracellular] -> 3-ureidoisobutyrate [cytosol]

6659. Diffusion of 4-Acetamidobutanoate, EC 3.1.1.4
   4-acetamidobutanoate [extracellular] -> 4-acetamidobutanoate [cytosol]

6660. Diffusion of 4-Acetamidobutanoate (reversible), EC 3.1.1.4
   4-acetamidobutanoate [cytosol] -> 4-acetamidobutanoate [extracellular]

6661. Transport of 4- (Trimethylammonio)Butanoate, Sodium Symport, EC 3.1.1.4
   gamma-butyrobetaine [cytosol] + Na+ [cytosol] -> Na+ [extracellular] + gamma-butyrobetaine [extracellular]

6662. Transport of 4- (Trimethylammonio)Butanoate, Sodium Symport (reversible), EC 3.1.1.4
   Na+ [extracellular] + gamma-butyrobetaine [extracellular] -> gamma-butyrobetaine [cytosol] + Na+ [cytosol]

6663. Transport of 4- (Trimethylammonio)Butanoate, Proton Symport, EC 3.1.1.4
   gamma-butyrobetaine [cytosol] + H+ [cytosol] -> H+ [extracellular] + gamma-butyrobetaine [extracellular]

6664. Transport of 4- (Trimethylammonio)Butanoate, Proton Symport (reversible), EC 3.1.1.4
   H+ [extracellular] + gamma-butyrobetaine [extracellular] -> gamma-butyrobetaine [cytosol] + H+ [cytosol]

6665. Transport of 5, 6-Dihydrouracil, Sodium Symport, EC 3.1.1.4
   5,6-Dihydrouracil [cytosol] + Na+ [cytosol] -> Na+ [extracellular] + 5,6-Dihydrouracil [extracellular]

6666. Transport of 5, 6-Dihydrouracil, Sodium Symport  (reversible), EC 3.1.1.4
   Na+ [extracellular] + 5,6-Dihydrouracil [extracellular] -> 5,6-Dihydrouracil [cytosol] + Na+ [cytosol]

6667. Transport of 5, 6-Dihydrouracil, Diffusion, EC 3.1.1.4
   5,6-Dihydrouracil [cytosol] -> 5,6-Dihydrouracil [extracellular]

6668. Transport of 5, 6-Dihydrouracil, Diffusion (reversible), EC 3.1.1.4
   5,6-Dihydrouracil [extracellular] -> 5,6-Dihydrouracil [cytosol]

6669. D-Arabitol Transport via Diffusion, EC 3.1.1.4
   D-Arabitol [extracellular] -> D-Arabitol [cytosol]

6670. D-Arabitol Transport via Diffusion (reversible), EC 3.1.1.4
   D-Arabitol [cytosol] -> D-Arabitol [extracellular]

6671. D-Arabitol Transport in via Proton Symporter, EC 3.1.1.4
   H+ [extracellular] + D-Arabitol [extracellular] -> H+ [cytosol] + D-Arabitol [cytosol]

6672. D-Arabitol Transport in via Proton Symporter (reversible), EC 3.1.1.4
   H+ [cytosol] + D-Arabitol [cytosol] -> H+ [extracellular] + D-Arabitol [extracellular]

6673. Transport of N-Acetyl-L-Glutamate, Diffusion, EC 3.1.1.4
   N-acetyl-L-glutamate [cytosol] -> N-acetyl-L-glutamate [extracellular]

6674. Transport of N-Acetyl-L-Glutamate, Diffusion (reversible), EC 3.1.1.4
   N-acetyl-L-glutamate [extracellular] -> N-acetyl-L-glutamate [cytosol]

6675. Transport of N-Acetyl-L-Glutamate, Mitochondrial, EC 6.2.1.2
   N-acetyl-L-glutamate [cytosol] -> N-acetyl-L-glutamate [mitochondria]

6676. Transport of N-Acetyl-L-Glutamate, Mitochondrial (reversible), EC 6.2.1.2
   N-acetyl-L-glutamate [mitochondria] -> N-acetyl-L-glutamate [cytosol]

6677. Intra-Cellular Transport of Acetyl-Glycine, EC 3.1.1.4
   Acetyl-Glycine [mitochondria] -> Acetyl-Glycine [cytosol]

6678. Extracellular Transport of Acetyl-Glycine, EC 3.1.1.4
   Acetyl-Glycine [cytosol] -> Acetyl-Glycine [extracellular]

6679. Extracellular Transport of Acetyl-Glycine  (reversible), EC 3.1.1.4
   Acetyl-Glycine [extracellular] -> Acetyl-Glycine [cytosol]

6680. Intra-Cellular Transport of Acetyl-Glycine  (reversible), EC 3.1.1.4
   Acetyl-Glycine [cytosol] -> Acetyl-Glycine [mitochondria]

6681. Transport of Acetyl-Lysine, Extracellular, EC 3.1.1.4
   Acetyl-L-Lysine [cytosol] -> Acetyl-L-Lysine [extracellular]

6682. Transport of Acetyl-Lysine, Extracellular (reversible), EC 3.1.1.4
   Acetyl-L-Lysine [extracellular] -> Acetyl-L-Lysine [cytosol]

6683. Intracellular Transport of Acetyl-Lysine (reversible), EC 3.1.1.4
   Acetyl-L-Lysine [cytosol] -> Acetyl-L-Lysine [mitochondria]

6684. Intracellular Transport of Acetyl-Lysine, EC 3.1.1.4
   Acetyl-L-Lysine [mitochondria] -> Acetyl-L-Lysine [cytosol]

6685. Diffusion of N(2)-Acetyl-L-Ornithine, EC 3.1.1.4
   N-acetylornithine [cytosol] -> N-acetylornithine [extracellular]

6686. Diffusion of N(2)-Acetyl-L-Ornithine (reversible), EC 3.1.1.4
   N-acetylornithine [extracellular] -> N-acetylornithine [cytosol]

6687. Intra-Cellular Transport of Acetyl-Threonine, EC 3.1.1.4
   Acetyl-Threonine [mitochondria] -> Acetyl-Threonine [cytosol]

6688. Extracellular Transport of Acetyl-Threonine, EC 3.1.1.4
   Acetyl-Threonine [cytosol] -> Acetyl-Threonine [extracellular]

6689. Extracellular Transport of Acetyl-Threonine (reversible), EC 3.1.1.4
   Acetyl-Threonine [extracellular] -> Acetyl-Threonine [cytosol]

6690. Intra-Cellular Transport of Acetyl-Threonine  (reversible), EC 3.1.1.4
   Acetyl-Threonine [cytosol] -> Acetyl-Threonine [mitochondria]

6691. Transport of Adipic Acid, Diffusion, EC 3.1.1.4
   Adipic Acid [cytosol] -> Adipic Acid [extracellular]

6692. Transport of Adipic Acid, Diffusion (reversible), EC 3.1.1.4
   Adipic Acid [extracellular] -> Adipic Acid [cytosol]

6693. Secretion of 2-Hydroxyadipic Acid, EC 3.1.1.4
   2-Hydroxyadipic Acid [cytosol] -> 2-Hydroxyadipic Acid [extracellular]

6694. Secretion of 2-Hydroxyadipic Acid (reversible), EC 3.1.1.4
   2-Hydroxyadipic Acid [extracellular] -> 2-Hydroxyadipic Acid [cytosol]

6695. Transport of Allantoin, EC 3.1.1.4
   allantoin [cytosol] -> allantoin [extracellular]

6696. Transport of Allantoin (reversible), EC 3.1.1.4
   allantoin [extracellular] -> allantoin [cytosol]

6697. Secretion of 19-Hydroxyandrost-4-Ene-3, 17-Dione, EC 3.1.2.2
   19-Hydroxyandrost-4-Ene-3,17-Dione [cytosol] -> 19-Hydroxyandrost-4-Ene-3,17-Dione [extracellular]

6698. Secretion of 19-Hydroxyandrost-4-Ene-3, 17-Dione (reversible), EC 3.1.2.2
   19-Hydroxyandrost-4-Ene-3,17-Dione [extracellular] -> 19-Hydroxyandrost-4-Ene-3,17-Dione [cytosol]

6699. Transport of Biliverdin, EC 3.1.2.2
   biliverdin [cytosol] + Na+ [cytosol] -> Na+ [extracellular] + biliverdin [extracellular]

6700. Transport of Biliverdin (reversible), EC 3.1.2.2
   Na+ [extracellular] + biliverdin [extracellular] -> biliverdin [cytosol] + Na+ [cytosol]

6701. (S)-2-Aminobutanoate, EC 3.1.2.2
   (S)-2-aminobutanoate [cytosol] -> (S)-2-aminobutanoate [extracellular]

6702. (S)-2-Aminobutanoate (reversible), EC 3.1.2.2
   (S)-2-aminobutanoate [extracellular] -> (S)-2-aminobutanoate [cytosol]

6703. Transport of N-Acetylmethionine, Extracellular, EC 3.1.4.2
   Na+ [cytosol] + N-acetylmethionine [cytosol] -> Na+ [extracellular] + N-acetylmethionine [extracellular]
   Genes: SLC13A3

6704. Transport of N-Acetylmethionine, Extracellular (reversible), EC 3.1.4.2
   Na+ [extracellular] + N-acetylmethionine [extracellular] -> Na+ [cytosol] + N-acetylmethionine [cytosol]
   Genes: SLC13A3

6705. Transport of N-Acetylmethionine, Intracellular, EC 3.5.1.17
   N-acetylmethionine [cytosol] -> N-acetylmethionine [mitochondria]

6706. Transport of N-Acetylmethionine, Intracellular (reversible), EC 3.5.1.17
   N-acetylmethionine [mitochondria] -> N-acetylmethionine [cytosol]

6707. Transport of Lithocholate, Active Transport, EC 6.3.2.11
   ATP [cytosol] + H2O [cytosol] + lithocholate [cytosol] -> ADP [cytosol] + H+ [cytosol] + lithocholate [extracellular] + Pi [cytosol]
   Genes: ABCB11 or ABCC3 or ABCC11

6708. Transport of Lithocholate, Sodium Symport (reversible)
   lithocholate [extracellular] + Na+ [extracellular] -> lithocholate [cytosol] + Na+ [cytosol]
   Genes: SLC10A1

6709. Transport of Lithocholate, Sodium Symport
   lithocholate [cytosol] + Na+ [cytosol] -> lithocholate [extracellular] + Na+ [extracellular]
   Genes: SLC10A1

6710. Transport of Lithocholate, Intracellular (reversible)
   lithocholate [cytosol] -> lithocholate [endoplasmic reticulum]

6711. Transport of Lithocholate, Intracellular
   lithocholate [endoplasmic reticulum] -> lithocholate [cytosol]

6712. Transport of Lithocholate, Intracellular (reversible)
   lithocholate [cytosol] -> lithocholate [peroxisome]

6713. Transport of Lithocholate, Intracellular
   lithocholate [peroxisome] -> lithocholate [cytosol]

6714. Transport of 13(S)-HPODE, Active
   13(S)-HPODE [cytosol] + ATP [cytosol] + H2O [cytosol] -> ADP [cytosol] + H+ [cytosol] + Pi [cytosol] + 13(S)-HPODE [extracellular]

6715. Transport of 13(S)-HPODE, Diffusion (reversible)
   13(S)-HPODE [extracellular] -> 13(S)-HPODE [cytosol]

6716. Transport of 13(S)-HPODE, Diffusion
   13(S)-HPODE [cytosol] -> 13(S)-HPODE [extracellular]

6717. Transport of 5(S)-HETE, Active Transport
   5(S)-HETE [cytosol] + ATP [cytosol] + H2O [cytosol] -> ADP [cytosol] + H+ [cytosol] + Pi [cytosol] + 5(S)-HETE [extracellular]

6718. Transport of 5(S)-HETE, Diffusion (reversible)
   5(S)-HETE [extracellular] -> 5(S)-HETE [cytosol]

6719. Transport of 5(S)-HETE, Diffusion
   5(S)-HETE [cytosol] -> 5(S)-HETE [extracellular]

6720. Transport of Lipoxin A4, Proton Symport
   H+ [cytosol] + lipoxin A4 [cytosol] -> H+ [extracellular] + lipoxin A4 [extracellular]

6721. Transport of Lipoxin A4, Proton Symport (reversible)
   H+ [extracellular] + lipoxin A4 [extracellular] -> H+ [cytosol] + lipoxin A4 [cytosol]

6722. Transport of Lipoxin B4, Proton Symport
   H+ [cytosol] + lipoxin B4 [cytosol] -> H+ [extracellular] + lipoxin B4 [extracellular]

6723. Transport of Lipoxin B4, Proton Symport (reversible)
   H+ [extracellular] + lipoxin B4 [extracellular] -> H+ [cytosol] + lipoxin B4 [cytosol]

6724. Transport of Anandamide, Diffusion
   anandamide [cytosol] -> anandamide [extracellular]

6725. Transport of Anandamide, Diffusion (reversible)
   anandamide [extracellular] -> anandamide [cytosol]

6726. Transport of 5, 6-EET, Active Transport
   5,6-EET [cytosol] + ATP [cytosol] + H2O [cytosol] -> ADP [cytosol] + H+ [cytosol] + Pi [cytosol] + 5,6-EET [extracellular]

6727. Transport of 5, 6-EET, Diffusion (reversible)
   5,6-EET [extracellular] -> 5,6-EET [cytosol]

6728. Transport of 5, 6-EET, Diffusion
   5,6-EET [cytosol] -> 5,6-EET [extracellular]

6729. Transport of 8, 9-EET, Diffusion
   8,9-EET [cytosol] -> 8,9-EET [extracellular]

6730. Transport of 8, 9-EET, Diffusion (reversible)
   8,9-EET [extracellular] -> 8,9-EET [cytosol]

6731. Transport of 8, 9-EET, Active Transport
   8,9-EET [cytosol] + ATP [cytosol] + H2O [cytosol] -> ADP [cytosol] + H+ [cytosol] + Pi [cytosol] + 8,9-EET [extracellular]

6732. Transport of 11, 12-EET, FATP
   11,12-EET [cytosol] + ATP [cytosol] + H2O [cytosol] -> ADP [cytosol] + H+ [cytosol] + Pi [cytosol] + 11,12-EET [extracellular]

6733. Transport of 11, 12-EET, Diffusion
   11,12-EET [extracellular] -> 11,12-EET [cytosol]

6734. Transport of 14, 15-EET, Active Transport
   14,15-EET [cytosol] + ATP [cytosol] + H2O [cytosol] -> ADP [cytosol] + H+ [cytosol] + Pi [cytosol] + 14,15-EET [extracellular]

6735. Transport of 14, 15-EET, Diffusion
   14,15-EET [extracellular] -> 14,15-EET [cytosol]

6736. Transport of 9 (10)-Epome, Active Transport
   9(10)-EpOME [cytosol] + ATP [cytosol] + H2O [cytosol] -> ADP [cytosol] + H+ [cytosol] + Pi [cytosol] + 9(10)-EpOME [extracellular]

6737. Transport of 9 (10)-Epome, Diffusion (reversible)
   9(10)-EpOME [extracellular] -> 9(10)-EpOME [cytosol]

6738. Transport of 9 (10)-Epome, Diffusion
   9(10)-EpOME [cytosol] -> 9(10)-EpOME [extracellular]

6739. Transport of 12 (13)-Epome, FATP
   12(13)-EpOME [cytosol] + ATP [cytosol] + H2O [cytosol] -> ADP [cytosol] + H+ [cytosol] + Pi [cytosol] + 12(13)-EpOME [extracellular]

6740. Transport of 12 (13)-Epome, Diffusion (reversible)
   12(13)-EpOME [extracellular] -> 12(13)-EpOME [cytosol]

6741. Transport of 12 (13)-Epome, Diffusion
   12(13)-EpOME [cytosol] -> 12(13)-EpOME [extracellular]

6742. Transport of 12S-HHT, FATP
   12(S)-HHT [cytosol] + ATP [cytosol] + H2O [cytosol] -> ADP [cytosol] + H+ [cytosol] + Pi [cytosol] + 12(S)-HHT [extracellular]

6743. Transport of 12S-HHT by Diffusion
   12(S)-HHT [extracellular] -> 12(S)-HHT [cytosol]

6744. Active Transport of 8-Dehydrocholesterol
   ATP [cytosol] + H2O [cytosol] + 8-Dehydrocholesterol [cytosol] -> ADP [cytosol] + H+ [cytosol] + Pi [cytosol] + 8-Dehydrocholesterol [extracellular]

6745. Transport of 8-Dehydrocholesterol, Diffusion (reversible)
   8-Dehydrocholesterol [extracellular] -> 8-Dehydrocholesterol [cytosol]

6746. Transport of 8-Dehydrocholesterol, Diffusion
   8-Dehydrocholesterol [cytosol] -> 8-Dehydrocholesterol [extracellular]

6747. Transport of Acetyl-Alanine
   N-acetyl-L-alanine [cytosol] -> N-acetyl-L-alanine [extracellular]

6748. Transport of Acetyl-Alanine (reversible)
   N-acetyl-L-alanine [extracellular] -> N-acetyl-L-alanine [cytosol]

6749. Transport of N-Acetyl-L-Asparagine
   N-acetyl-L-asparagine [cytosol] -> N-acetyl-L-asparagine [extracellular]

6750. Transport of N-Acetyl-L-Asparagine (reversible)
   N-acetyl-L-asparagine [extracellular] -> N-acetyl-L-asparagine [cytosol]

6751. Transport for Beta-Hydroxy-Beta-Methylbutyrate
   beta-hydroxy-beta-methylbutyrate [cytosol] -> beta-hydroxy-beta-methylbutyrate [extracellular]

6752. Transport for Beta-Hydroxy-Beta-Methylbutyrate (reversible)
   beta-hydroxy-beta-methylbutyrate [extracellular] -> beta-hydroxy-beta-methylbutyrate [cytosol]

6753. Transport of 15-Hydroxy- (8Z, 11Z, 13E)-Eicosatrienoate, Active Transport
   15(S)-HETrE [cytosol] + ATP [cytosol] + H2O [cytosol] -> ADP [cytosol] + H+ [cytosol] + Pi [cytosol] + 15(S)-HETrE [extracellular]

6754. Transport of 15-Hydroxy- (8Z, 11Z, 13E)-Eicosatrienoate, Active (arm)
   ATP [cytosol] + H2O [cytosol] + 15(S)-HETrE [extracellular] -> pmet_CE2537ABCt [cytosol]
   Genes: SLC27A5 or SLC27A6 or SLC27A1 or SLC27A2 or SLC27A3 or SLC27A4

6755. Transport of 15-Hydroxy- (8Z, 11Z, 13E)-Eicosatrienoate, Active (No1)
   4.6296e-05 prot_Q9Y2P5 + pmet_CE2537ABCt -> 15(S)-HETrE + ADP + H+ + Pi  (cytosol)
   Genes: SLC27A5

6756. Transport of 15-Hydroxy- (8Z, 11Z, 13E)-Eicosatrienoate, Active (No2)
   4.6296e-05 prot_Q9Y2P4 + pmet_CE2537ABCt -> 15(S)-HETrE + ADP + H+ + Pi  (cytosol)
   Genes: SLC27A6

6757. Transport of 15-Hydroxy- (8Z, 11Z, 13E)-Eicosatrienoate, Active (No3)
   4.6296e-05 prot_Q6PCB7 + pmet_CE2537ABCt -> 15(S)-HETrE + ADP + H+ + Pi  (cytosol)
   Genes: SLC27A1

6758. Transport of 15-Hydroxy- (8Z, 11Z, 13E)-Eicosatrienoate, Active (No4)
   4.6296e-05 prot_O14975 + pmet_CE2537ABCt -> 15(S)-HETrE + ADP + H+ + Pi  (cytosol)
   Genes: SLC27A2

6759. Transport of 15-Hydroxy- (8Z, 11Z, 13E)-Eicosatrienoate, Active (No5)
   4.6296e-05 prot_Q5K4L6 + pmet_CE2537ABCt -> 15(S)-HETrE + ADP + H+ + Pi  (cytosol)
   Genes: SLC27A3

6760. Transport of 15-Hydroxy- (8Z, 11Z, 13E)-Eicosatrienoate, Active (No6)
   4.6296e-05 prot_Q6P1M0 + pmet_CE2537ABCt -> 15(S)-HETrE + ADP + H+ + Pi  (cytosol)
   Genes: SLC27A4

6761. Transport of Cis, Cis-11, 14-Eicosadienoyl Coenzyme A, Active Transport
   ATP [cytosol] + H2O [cytosol] + Cis,Cis-11,14-Eicosadienoic Acid [cytosol] -> ADP [cytosol] + H+ [cytosol] + Pi [cytosol] + Cis,Cis-11,14-Eicosadienoic Acid [extracellular]

6762. Transport of Cis, Cis-11, 14-Eicosadienoyl Coenzyme A, Diffusion (reversible)
   Cis,Cis-11,14-Eicosadienoic Acid [extracellular] -> Cis,Cis-11,14-Eicosadienoic Acid [cytosol]

6763. Transport of Cis, Cis-11, 14-Eicosadienoyl Coenzyme A, Diffusion
   Cis,Cis-11,14-Eicosadienoic Acid [cytosol] -> Cis,Cis-11,14-Eicosadienoic Acid [extracellular]

6764. Transport of Androsterone Sulfate
   androsterone sulfate [cytosol] -> androsterone sulfate [extracellular]

6765. Transport of Androsterone Sulfate (reversible)
   androsterone sulfate [extracellular] -> androsterone sulfate [cytosol]

6766. Transport of 15(S)-HEPE, Active Transport
   15(S)-HEPE [cytosol] + ATP [cytosol] + H2O [cytosol] -> ADP [cytosol] + H+ [cytosol] + Pi [cytosol] + 15(S)-HEPE [extracellular]

6767. Transport of 15(S)-HEPE, Diffusion
   15(S)-HEPE [extracellular] -> 15(S)-HEPE [cytosol]

6768. Transport of 14, 15-DIHETE, Active Transport
   14,15-DiHETE [cytosol] + ATP [cytosol] + H2O [cytosol] -> ADP [cytosol] + H+ [cytosol] + Pi [cytosol] + 14,15-DiHETE [extracellular]

6769. Transport of 14, 15-DIHETE, Diffusion
   14,15-DiHETE [extracellular] -> 14,15-DiHETE [cytosol]

6770. Extracellular Transport of Cortisone
   cortisone [cytosol] -> cortisone [extracellular]

6771. Extracellular Transport of Cortisone (reversible)
   cortisone [extracellular] -> cortisone [cytosol]

6772. Intracellular Transport of Cortisone (reversible)
   cortisone [cytosol] -> cortisone [endoplasmic reticulum]

6773. Intracellular Transport of Cortisone
   cortisone [endoplasmic reticulum] -> cortisone [cytosol]

6774. Transport of Dodecanedioic Acid by FATP
   ATP [cytosol] + H2O [cytosol] + Dodecanedioic Acid [cytosol] -> ADP [cytosol] + H+ [cytosol] + Pi [cytosol] + Dodecanedioic Acid [extracellular]

6775. Transport of Dodecanedioic Acid by Diffusion (reversible)
   Dodecanedioic Acid [extracellular] -> Dodecanedioic Acid [cytosol]

6776. Transport of Dodecanedioic Acid by Diffusion
   Dodecanedioic Acid [cytosol] -> Dodecanedioic Acid [extracellular]

6777. Transport of N-Formimidoyl-L-Glutamate
   N-formimino-L-glutamate [cytosol] -> N-formimino-L-glutamate [extracellular]

6778. Transport of N-Formimidoyl-L-Glutamate (reversible)
   N-formimino-L-glutamate [extracellular] -> N-formimino-L-glutamate [cytosol]

6779. Transport of Galactitol
   galactitol [cytosol] -> galactitol [extracellular]

6780. Transport of Galactitol (reversible)
   galactitol [extracellular] -> galactitol [cytosol]

6781. Transport of Hexadecanediocacid by FATP
   ATP [cytosol] + H2O [cytosol] + Hexadecanediocacid [cytosol] -> ADP [cytosol] + H+ [cytosol] + Pi [cytosol] + Hexadecanediocacid [extracellular]

6782. Transport of Hexadecanediocacid by Diffusion (reversible)
   Hexadecanediocacid [extracellular] -> Hexadecanediocacid [cytosol]

6783. Transport of Hexadecanediocacid by Diffusion
   Hexadecanediocacid [cytosol] -> Hexadecanediocacid [extracellular]

6784. Transport of Homogentisate
   homogentisate [cytosol] -> homogentisate [extracellular]

6785. Transport of Homogentisate (reversible)
   homogentisate [extracellular] -> homogentisate [cytosol]

6786. Transport of Homocitrulline
   Homocitrulline [cytosol] -> Homocitrulline [extracellular]

6787. Transport of Homocitrulline (reversible)
   Homocitrulline [extracellular] -> Homocitrulline [cytosol]

6788. 3- (3-Hydroxyphenyl)Propionate Transport via Proton Symport, Reversible into Caco 2 Cells
   H+ [extracellular] + 3-(3-Hydroxy-Phenyl)Propionate [extracellular] -> H+ [cytosol] + 3-(3-Hydroxy-Phenyl)Propionate [cytosol]

6789. 3- (3-Hydroxyphenyl)Propionate Transport via Proton Symport, Reversible into Caco 2 Cells (reversible)
   H+ [cytosol] + 3-(3-Hydroxy-Phenyl)Propionate [cytosol] -> H+ [extracellular] + 3-(3-Hydroxy-Phenyl)Propionate [extracellular]

6790. Transport of L-Cysteate, Taurine Transport System
   chloride [extracellular] + 2 Na+ [extracellular] + L-cysteate [extracellular] -> chloride [cytosol] + L-cysteate [cytosol] + 2 Na+ [cytosol]

6791. Transport of L-Cysteate, Diffusion
   L-cysteate [cytosol] -> L-cysteate [mitochondria]

6792. Transport of L-Pipecolic Acid by Sodium Symport, Extracellular
   Na+ [cytosol] + L-pipecolate [cytosol] -> Na+ [extracellular] + L-pipecolate [extracellular]

6793. Transport of L-Pipecolic Acid by Sodium Symport, Extracellular (reversible)
   Na+ [extracellular] + L-pipecolate [extracellular] -> Na+ [cytosol] + L-pipecolate [cytosol]

6794. Transport of L-Pipecolic Acid by Sodium Symport, Intracellular
   Na+ [cytosol] + L-pipecolate [cytosol] -> L-pipecolate [peroxisome] + Na+ [peroxisome]

6795. Transport of L-Pipecolic Acid by Sodium Symport, Intracellular (reversible)
   L-pipecolate [peroxisome] + Na+ [peroxisome] -> Na+ [cytosol] + L-pipecolate [cytosol]

6796. Transport of Lathosterol, Energy Dependant
   ATP [cytosol] + H2O [cytosol] + lathosterol [cytosol] -> ADP [cytosol] + H+ [cytosol] + Pi [cytosol] + lathosterol [extracellular]

6797. Transport of Lathosterol, Diffusion (reversible)
   lathosterol [extracellular] -> lathosterol [cytosol]

6798. Transport of Lathosterol, Diffusion
   lathosterol [cytosol] -> lathosterol [extracellular]

6799. Transport of 5Alpha-Cholest-7-En-3Beta-Ol, Endoplasmatic Reticulum
   lathosterol [cytosol] -> lathosterol [endoplasmic reticulum]

6800. Transport of 5Alpha-Cholest-7-En-3Beta-Ol, Endoplasmatic Reticulum (reversible)
   lathosterol [endoplasmic reticulum] -> lathosterol [cytosol]

6801. Transport of N- (Omega)-Hydroxyarginine, Diffusion
   N-(omega)-hydroxyarginine [cytosol] -> N-(omega)-hydroxyarginine [extracellular]

6802. Transport of N- (Omega)-Hydroxyarginine, Diffusion (reversible)
   N-(omega)-hydroxyarginine [extracellular] -> N-(omega)-hydroxyarginine [cytosol]

6803. Transport of Phenylacetate by Diffusion
   phenylacetate [cytosol] -> phenylacetate [extracellular]

6804. Transport of Phenylacetate by Diffusion (reversible)
   phenylacetate [extracellular] -> phenylacetate [cytosol]

6805. Transport of Erythro-5-Hydroxy-L-Lysinium, Diffusion
   L-hydroxylysine [cytosol] -> L-hydroxylysine [extracellular]

6806. Transport of Erythro-5-Hydroxy-L-Lysinium, Diffusion (reversible)
   L-hydroxylysine [extracellular] -> L-hydroxylysine [cytosol]

6807. Transport of O-Phospho-L-Serine, Diffusion
   3-phosphoserine [cytosol] -> 3-phosphoserine [extracellular]

6808. Transport of O-Phospho-L-Serine, Diffusion (reversible)
   3-phosphoserine [extracellular] -> 3-phosphoserine [cytosol]

6809. Transport of L-Saccharopinate, Intracellular
   saccharopine [cytosol] -> saccharopine [mitochondria]

6810. Transport of L-Saccharopinate, Intracellular (reversible)
   saccharopine [mitochondria] -> saccharopine [cytosol]

6811. Transport of L-Saccharopinate, Extracellular
   saccharopine [cytosol] -> saccharopine [extracellular]

6812. Transport of L-Saccharopinate, Extracellular (reversible)
   saccharopine [extracellular] -> saccharopine [cytosol]

6813. Transport of Sebacic Acid by Diffusion
   Sebacicacid [cytosol] -> Sebacicacid [extracellular]

6814. Transport of Sebacic Acid by Diffusion (reversible)
   Sebacicacid [extracellular] -> Sebacicacid [cytosol]

6815. Transport of Suberic Acid by Diffusion
   Suberic Acid [cytosol] -> Suberic Acid [extracellular]

6816. Transport of Suberic Acid by Diffusion (reversible)
   Suberic Acid [extracellular] -> Suberic Acid [cytosol]

6817. Transport of Cis-5, 8-Tetradecadienoic Acid, Active Transport
   ATP [cytosol] + H2O [cytosol] + Cia-5,8, Tetradecadienoic Acid [cytosol] -> ADP [cytosol] + H+ [cytosol] + Pi [cytosol] + Cia-5,8, Tetradecadienoic Acid [extracellular]

6818. Transport of Cis-5, 8-Tetradecadienoic Acid, Diffusion (reversible)
   Cia-5,8, Tetradecadienoic Acid [extracellular] -> Cia-5,8, Tetradecadienoic Acid [cytosol]

6819. Transport of Cis-5, 8-Tetradecadienoic Acid, Diffusion
   Cia-5,8, Tetradecadienoic Acid [cytosol] -> Cia-5,8, Tetradecadienoic Acid [extracellular]

6820. Transport of Urocanate
   urocanate [cytosol] -> urocanate [extracellular]

6821. Transport of Urocanate (reversible)
   urocanate [extracellular] -> urocanate [cytosol]

6822. Transport of Acetyl Isoleucine, Intracellular
   Acetyl Isoleucine (Chemspider Id: 9964364) [mitochondria] -> Acetyl Isoleucine (Chemspider Id: 9964364) [cytosol]

6823. Transport of Acetyl Isoleucine, Extracellular
   Acetyl Isoleucine (Chemspider Id: 9964364) [cytosol] -> Acetyl Isoleucine (Chemspider Id: 9964364) [extracellular]

6824. Transport of Acetyl Isoleucine, Extracellular (reversible)
   Acetyl Isoleucine (Chemspider Id: 9964364) [extracellular] -> Acetyl Isoleucine (Chemspider Id: 9964364) [cytosol]

6825. Transport of Acetyl Isoleucine, Intracellular (reversible)
   Acetyl Isoleucine (Chemspider Id: 9964364) [cytosol] -> Acetyl Isoleucine (Chemspider Id: 9964364) [mitochondria]

6826. Transport of Acetyl Leucine, Intracellular
   N-Acetylleucine [mitochondria] -> N-Acetylleucine [cytosol]